Organism: Cucumis sativus L.
Source: MapMan bin assignment (PLAZA 5.0)

Subgroup 1 (1):
CsaV3_2G024650

Subgroup 2 (7):
CsaV3_2G014550, CsaV3_4G029250, CsaV3_5G033530, CsaV3_6G007210, CsaV3_6G035900, CsaV3_6G041660, CsaV3_7G023410

Subgroup 3 (8):
CsaV3_3G008320, CsaV3_3G036240, CsaV3_4G028490, CsaV3_4G029670, CsaV3_5G023290, CsaV3_5G024510, CsaV3_5G036790, CsaV3_6G037410

Subgroup 4 (4):
CsaV3_1G044910, CsaV3_7G021690, CsaV3_7G033960, CsaV3_5G013590

3,5-bisphosphate scaffold protein (1):
CsaV3_5G036990

MapMan bin: Multi-process regulation > phosphatidylinositol and inositol phosphate system > biosynthesis > phosphatidylinositol kinase activities
Identifier: 27.5.1.4
Parent bin: Multi-process regulation > phosphatidylinositol and inositol phosphate system > biosynthesis
Child terms with annotated genes: Multi-process regulation > phosphatidylinositol and inositol phosphate system > biosynthesis > phosphatidylinositol kinase activities > phosphatidylinositol 3-kinase (VPS34) (1); Multi-process regulation > phosphatidylinositol and inositol phosphate system > biosynthesis > phosphatidylinositol kinase activities > phosphatidylinositol 4-kinase activities (7); Multi-process regulation > phosphatidylinositol and inositol phosphate system > biosynthesis > phosphatidylinositol kinase activities > phosphatidylinositol 4-phosphate 5-kinase (PIP5K) (8); Multi-process regulation > phosphatidylinositol and inositol phosphate system > biosynthesis > phosphatidylinositol kinase activities > phosphatidylinositol 3-phosphate 5-kinase (FAB1) (4); Multi-process regulation > phosphatidylinositol and inositol phosphate system > biosynthesis > phosphatidylinositol kinase activities > phosphatidylinositol 3,5-bisphosphate biosynthesis scaffold protein (VAC14) (1)
